A KEGG organism pathway
Organism: Paenibacillus riograndensis (Prokaryotes > Bacteria > Bacilli > Paenibacillus)
Genes are placed on KEGG's reference pathway by orthology. The organism may not use every step.

[Reactions]
  2-Chloroethanol => Chloroacetaldehyde. 2-Chloroethanol + 2 Ferricytochrome c <=> Chloroacetaldehyde + 2 Ferrocytochrome c + 2 H+ (R05285, EC 1.1.2.8). Catalysed by alcohol dehydrogenase (cytochrome c): PRIO_3756.
  Chloroacetaldehyde => Chloroacetic acid. Chloroacetaldehyde + NAD+ + H2O <=> Chloroacetic acid + NADH + H+ (R05286, EC 1.2.1.3). Catalysed by aldehyde dehydrogenase (NAD+): ywdH (PRIO_6478).
  Chloroacetic acid => Glycolate. Chloroacetic acid + H2O <=> Glycolate + Hydrochloric acid (R05287, EC 3.8.1.2). Catalysed by 2-haloacid dehalogenase: PRIO_1152.
  trans-3-Chloro-2-propene-1-ol => trans-3-Chloroallyl aldehyde. trans-3-Chloro-2-propene-1-ol + NAD+ <=> trans-3-Chloroallyl aldehyde + NADH + H+ (R05233, EC 1.1.1.1). Catalysed by S-(hydroxymethyl)glutathione dehydrogenase / alcohol dehydrogenase: adhB (PRIO_4985); acetaldehyde dehydrogenase / alcohol dehydrogenase: ADH2 (PRIO_4720).
  trans-3-Chloroallyl aldehyde => trans-3-Chloroacrylic acid. trans-3-Chloroallyl aldehyde + H2O <=> trans-3-Chloroacrylic acid + 2 H+ (R05237, EC 1.2.1.3). Catalysed by aldehyde dehydrogenase (NAD+): ywdH.
  cis-3-Chloro-2-propene-1-ol => cis-3-Chloroallyl aldehyde. cis-3-Chloro-2-propene-1-ol + NAD+ <=> cis-3-Chloroallyl aldehyde + NADH + H+ (R05234, EC 1.1.1.1). Catalysed by S-(hydroxymethyl)glutathione dehydrogenase / alcohol dehydrogenase: adhB; acetaldehyde dehydrogenase / alcohol dehydrogenase: ADH2.
  cis-3-Chloroallyl aldehyde => cis-3-Chloroacrylic acid. cis-3-Chloroallyl aldehyde + H2O <=> cis-3-Chloroacrylic acid + 2 H+ (R05238, EC 1.2.1.3). Catalysed by aldehyde dehydrogenase (NAD+): ywdH.
  Acetylene => Ethylene. Acetylene + Reduced ferredoxin + 2 H+ + ATP + H2O <=> Ethylene + Oxidized ferredoxin + ADP + Orthophosphate (R05496, EC 1.18.6.1). Catalysed by nitrogenase delta subunit: PRIO_2704; nitrogenase molybdenum-iron protein alpha chain: anfD (PRIO_2703), PRIO_3902, nifD (PRIO_5539); nitrogenase iron protein NifH: nifH3 (PRIO_2702), nifH2 (PRIO_3908), nifH1 (PRIO_5540); nitrogenase molybdenum-iron protein beta chain: anfK (PRIO_2705), PRIO_3901, nifK (PRIO_5538).

The pathway described above: Chloroalkane and chloroalkene degradation - Paenibacillus riograndensis
KEGG pathway pri00625
Class: Metabolism > Xenobiotics biodegradation and metabolism
